Riboflavin/FAD biosynthesis in Frateuria aurantia DSM 6220

Genome GCF_000242255.2 (Gammaproteobacteria); 6 of 12 orthologous groups present.

- RibD1, Diaminohydroxyphosphoribosylaminopyrimidine deaminase (COG0117; EC 3.5.4.26): FRAAU_RS02205 (WP_014401941.1, 368 aa)
  2,5-diamino-6-hydroxy-4-(5-phosphoribosylamino)-pyrimidine + H2O + H(+) = 5-amino-6-(5-phospho-D-ribosylamino)uracil + NH4(+)
- RibD2, 5-amino-6-(5-phosphoribosylamino)uracil reductase (COG1985; EC 1.1.1.193): FRAAU_RS02205 (WP_014401941.1, 368 aa), FRAAU_RS06110 (WP_041270414.1, 243 aa), FRAAU_RS08230 (WP_052317860.1, 256 aa)
  5-amino-6-(5-phospho-D-ribitylamino)uracil + NADP(+) = 5-amino-6-(5-phospho-D-ribosylamino)uracil + NADPH + H(+)
- RibB, 3,4-dihydroxy-2-butanone 4-phosphate synthase (COG0108; EC 4.1.99.12): FRAAU_RS02225 (WP_014401945.1, 323 aa)
  D-ribulose 5-phosphate = (2S)-2-hydroxy-3-oxobutyl phosphate + formate + H(+)
- RibE, 6,7-dimethyl-8-ribityllumazine synthase (COG0054; EC 2.5.1.78): FRAAU_RS02235 (WP_014401947.1, 154 aa)
  (2S)-2-hydroxy-3-oxobutyl phosphate + 5-amino-6-(D-ribitylamino)uracil = 6,7-dimethyl-8-(1-D-ribityl)lumazine + phosphate + 2 H2O + H(+)
- RibC, Riboflavin synthase (COG0307; EC 2.5.1.9): FRAAU_RS02220 (WP_014401944.1, 213 aa)
  2 6,7-dimethyl-8-(1-D-ribityl)lumazine + H(+) = 5-amino-6-(D-ribitylamino)uracil + riboflavin
- RibF1, FAD synthase (COG0196; EC 2.7.7.2): FRAAU_RS12920 (WP_014403956.1, 318 aa)
  FMN + ATP + H(+) = FAD + diphosphate
Not found in this genome: ribA (COG0807), gch3 (COG2429), ArfB (COG1402), RibCA (COG1731), RifK (COG1339), RibL (COG0615)
